A KEGG organism pathway
Organism: Drosophila navojoa (Eukaryotes > Animals > Insects > Diptera)
Derived from the reference map by orthology, which does not show that the pathway is active here.

Reactions
* Riboflavin => FMN. ATP + Riboflavin <=> ADP + FMN (R00549, EC 2.7.1.26). Catalysed by riboflavin kinase: Rfk (108649012).
* FMN => FAD. ATP + FMN <=> Diphosphate + FAD (R00161, EC 2.7.7.2). Catalysed by FAD synthetase: Flad1 (115564847).
* FMN => Riboflavin. FMN + H2O <=> Riboflavin + Orthophosphate (R00548, EC 3.1.3.2). Catalysed by low molecular weight phosphotyrosine protein phosphatase: Argp (108649120), 108649122, 108649123; lysosomal acid phosphatase: 108656472, Acph-1 (108659305).
* Riboflavin => Reduced riboflavin. Reduced riboflavin + NADP+ <=> Riboflavin + NADPH + H+ (R05707, EC 1.5.1.30). Catalysed by biliverdin reductase / flavin reductase: 108659243.
* FAD => FADH2. FAD + NADPH + H+ <=> FADH2 + NADP+ (R09520, EC 1.5.1.30). Catalysed by biliverdin reductase / flavin reductase: 108659243.

This pathway is Riboflavin metabolism - Drosophila navojoa.
KEGG pathway dnv00740
Class: Metabolism > Metabolism of cofactors and vitamins
